Pathway: Sulfur metabolism - Candidatus Levibacter sp. Uisw_134_01
KEGG pathway levi00920
Organism: Candidatus Levibacter sp. Uisw_134_01 (Prokaryotes > Bacteria > Alphaproteobacteria > Levibacter)
The steps and any description are KEGG's general ones. This genome's genes are matched to them by orthology.
Only part of this genome's gene assignments is listed here.
Class: Metabolism > Energy metabolism

Reactions
- 3-(Methylthio)propanoate => 3-(Methylthio)propanoyl-CoA. ATP + 3-(Methylthio)propanoate + CoA <=> AMP + Diphosphate + 3-(Methylthio)propanoyl-CoA (R10820, EC 6.2.1.44). Catalysed by 3-(methylthio)propionyl---CoA ligase: ABXT66_06780.
